Organism: Aromatoleum tolulyticum. Proteins placed by automatic annotation (unreviewed entries).

Member: phosphogluconate dehydratase (EC 4.2.1.12). Genes: edd (SAMN05421829_102406, A0A1N6Q9P8)
  6-phospho-D-gluconate = 2-dehydro-3-deoxy-6-phospho-D-gluconate + H2O [RHEA:17277]

Pathway: Entner-Doudoroff pathway (carbohydrate metabolism) in Aromatoleum tolulyticum.
